Vitamin B6 metabolism - Xanthobacter dioxanivorans
KEGG pathway xdi00750
Organism: Xanthobacter dioxanivorans (Prokaryotes > Bacteria > Alphaproteobacteria > Xanthobacter)
The steps and any description are KEGG's general ones. This genome's genes are matched to them by orthology.
Class: Metabolism > Metabolism of cofactors and vitamins

Pyridoxal phosphate biosynthesis, erythrose-4P => pyridoxal-P (module M00124, partly present):
1) D-Erythrose 4-phosphate <=> 4-Phospho-D-erythronate. Reaction R01825. No gene is listed for this step.
2) 4-Phospho-D-erythronate <=> 2-Oxo-3-hydroxy-4-phosphobutanoate. Reaction R04210. No gene is listed for this step.
3) 2-Oxo-3-hydroxy-4-phosphobutanoate <=> O-Phospho-4-hydroxy-L-threonine. O-Phospho-4-hydroxy-L-threonine + 2-Oxoglutarate <=> 2-Oxo-3-hydroxy-4-phosphobutanoate + L-Glutamate (R05085, EC 2.6.1.52). Catalysed by phosphoserine aminotransferase: EZH22_01010.
4) O-Phospho-4-hydroxy-L-threonine => 2-Amino-3-oxo-4-phosphonooxybutyrate. O-Phospho-4-hydroxy-L-threonine + NAD+ <=> 2-Amino-3-oxo-4-phosphonooxybutyrate + NADH + H+ (R05681, EC 1.1.1.262). Catalysed by 4-hydroxythreonine-4-phosphate dehydrogenase: pdxA (EZH22_11795).
5) 2-Amino-3-oxo-4-phosphonooxybutyrate => 3-Amino-2-oxopropyl phosphate. 2-Amino-3-oxo-4-phosphonooxybutyrate <=> 3-Amino-2-oxopropyl phosphate + CO2 (R07406, EC 1.1.1.262). Catalysed by 4-hydroxythreonine-4-phosphate dehydrogenase: pdxA.
6) 3-Amino-2-oxopropyl phosphate => Pyridoxine phosphate. 3-Amino-2-oxopropyl phosphate + 1-Deoxy-D-xylulose 5-phosphate <=> Pyridoxine phosphate + Orthophosphate + 2 H2O (R05838, EC 2.6.99.2). Catalysed by pyridoxine 5-phosphate synthase: EZH22_19305.
7) Pyridoxine phosphate => Pyridoxal phosphate. Pyridoxine phosphate + Oxygen <=> Hydrogen peroxide + Pyridoxal phosphate (R00278, EC 1.4.3.5). Catalysed by pyridoxamine 5'-phosphate oxidase: pdxH (EZH22_09615).

Further reactions:
* O-Phospho-4-hydroxy-L-threonine => 4-Hydroxy-L-threonine. O-Phospho-4-hydroxy-L-threonine + H2O <=> 4-Hydroxy-L-threonine + Orthophosphate (R05086, EC 4.2.3.1). Catalysed by threonine synthase: EZH22_18110.
* Pyridoxal => Pyridoxal phosphate. ATP + Pyridoxal <=> ADP + Pyridoxal phosphate (R00174, EC 2.7.1.35). Catalysed by pyridoxine kinase: pdxY (EZH22_03660).
* Pyridoxine <=> Pyridoxal. Pyridoxine + Oxygen <=> Pyridoxal + Hydrogen peroxide (R01711, EC 1.4.3.5). Catalysed by pyridoxamine 5'-phosphate oxidase: pdxH.
* Pyridoxine => Pyridoxine phosphate. ATP + Pyridoxine <=> ADP + Pyridoxine phosphate (R01909, EC 2.7.1.35). Catalysed by pyridoxine kinase: pdxY.
* Pyridoxamine phosphate => Pyridoxal phosphate. Pyridoxamine phosphate + H2O + Oxygen <=> Pyridoxal phosphate + Ammonia + Hydrogen peroxide (R00277, EC 1.4.3.5). Catalysed by pyridoxamine 5'-phosphate oxidase: pdxH.
* Pyridoxamine <=> Pyridoxal. Pyridoxamine + H2O + Oxygen <=> Pyridoxal + Ammonia + Hydrogen peroxide (R01710, EC 1.4.3.5). Catalysed by pyridoxamine 5'-phosphate oxidase: pdxH.
* Pyridoxamine => Pyridoxamine phosphate. ATP + Pyridoxamine <=> ADP + Pyridoxamine phosphate (R02493, EC 2.7.1.35). Catalysed by pyridoxine kinase: pdxY.
